# tamoxifen pharmacokinetics pathway

Organism: Canis lupus familiaris
Source: Rat Genome Database Pathway Ontology annotations
Evidence codes: ISO sequence orthology

The pathway of processing - absorption, distribution, metabolism or elimination - of tamoxifen - a SERM anti-estrogen drug. Genetic variations can result in changes in the availability of the drug. For instance, variation in CYP2D6, an important enzyme for the production of a primary drug metabolite, impacts on the available concentration of the drug.

Genes annotated directly (11):
- ABCB1 (ATP binding cassette subfamily B member 1): ISO PMID:21148080
- CYP1A1 (cytochrome P450 family 1 subfamily A member 1): ISO PMID:12971802
- CYP1A2 (cytochrome P450 family 1 subfamily A member 2): ISO PMID:12971802
- CYP2B6 (cytochrome P450 2B11): ISO from SMPDB; ISO PMID:12971802
- CYP2C41 (cytochrome P450 2C41): ISO PMID:12971802
- CYP2D15 (cytochrome P450 2D): ISO from SMPDB; ISO PMID:12971802
- CYP3A4 (cytochrome P450, family 3, subfamily A, polypeptide 4): ISO from SMPDB; ISO PMID:12971802
- ESR1 (estrogen receptor 1): ISO from SMPDB
- FMO1 (flavin containing dimethylaniline monoxygenase 1): ISO from SMPDB
- FMO3 (flavin containing dimethylaniline monoxygenase 3): ISO from SMPDB
- SULT1A1 (sulfotransferase family, cytosolic, 1A, phenol-preferring, member 1): ISO from SMPDB; ISO PMID:19250197

Identifier: PW:0000838
Parent terms: is a tamoxifen drug pathway
